Organism: Marinobacterium lacunae. Proteins placed by automatic annotation (unreviewed entries).

Member: phenylacetate--CoA ligase (EC 6.2.1.30). Genes: ADIMK_2828 (A0A081FXP9)
  2-phenylacetate + ATP + CoA = phenylacetyl-CoA + AMP + diphosphate [RHEA:20956]

Pathway: phenylacetate degradation (aromatic compound metabolism) in Marinobacterium lacunae.
